2735136.5 (emmamglass/ProbioticsAndWomensHealth): Inositol phosphate metabolism
Organism: Corynebacterium wankanglinii
3 reactions and 3 genes.
The model file names no subsystems; reactions are grouped by the subsystem or pathway that their identifiers have in BiGG, VMH, KEGG or MetaCyc, so a group may be only a fragment of its pathway.
Identifiers like aef:GEV26_08005 are KEGG genes, often of other species, which seem to stand in for this genome's matching genes.

1. 1D-myo-Inositol 1-phosphate phosphohydrolase, EC 3.1.3.25
   Inositol 1-phosphate + H2O => L-Inositol + Phosphate  (cytosol)
   Genes: aef:GEV26_08005 or cuv:CUREI_07710

2. 1D-myo-Inositol 4-phosphate phosphohydrolase, EC 3.1.3.25
   Inositol 4-phosphate + H2O => Phosphate + L-Inositol  (cytosol)
   Genes: aef:GEV26_08005 or cuv:CUREI_07710

3. Inositol-1,3,4,5-Tetrakisphosphate 3-Phosphatase, EC 3.1.3.62
   Inositol 1,3,4,5-tetrakisphosphate + H2O <=> Ins(1,4,5)P3 + Phosphate  (cytosol)
   Genes: fmo:C4N19_07540